Pathway: Citrate cycle (TCA cycle) - Saccharophagus degradans
KEGG pathway sde00020
Organism: Saccharophagus degradans (Prokaryotes > Bacteria > other Gammaproteobacteria > Saccharophagus)
Projected from a reference pathway through KEGG orthologs, so not all of it need apply to this organism.
Class: Metabolism > Carbohydrate metabolism

The citrate cycle (TCA cycle, Krebs cycle) is an important aerobic pathway for the final steps of the oxidation of carbohydrates and fatty acids. The cycle starts with acetyl-CoA, the activated form of acetate, derived from glycolysis and pyruvate oxidation for carbohydrates and from beta oxidation of fatty acids. The two-carbon acetyl group in acetyl-CoA is transferred to the four-carbon compound of oxaloacetate to form the six-carbon compound of citrate. In a series of reactions two carbons in citrate are oxidized to CO2 and the reaction pathway supplies NADH for use in the oxidative phosphorylation and other metabolic processes. The pathway also supplies important precursor metabolites including 2-oxoglutarate. At the end of the cycle the remaining four-carbon part is transformed back to oxaloacetate. According to the genome sequence data, many organisms seem to lack genes for the full cycle, but contain genes for specific segments.

[Citrate cycle (TCA cycle, Krebs cycle) (module M00009, complete in this genome)]
1) Acetyl-CoA + Oxaloacetate <=> Citrate. Citrate + CoA <=> Acetyl-CoA + H2O + Oxaloacetate (R00351, EC 2.3.3.1). Catalysed by citrate synthase: Sde_2111.
2) Citrate <=> Isocitrate. Citrate <=> cis-Aconitate + H2O (R01325, EC 4.2.1.3). Catalysed by aconitate hydratase: Sde_1991; aconitate hydratase 2 / 2-methylisocitrate dehydratase: Sde_1893. Then: Isocitrate <=> cis-Aconitate + H2O (R01900, EC 4.2.1.3). Catalysed by aconitate hydratase: Sde_1991; aconitate hydratase 2 / 2-methylisocitrate dehydratase: Sde_1893. Alternatively: Citrate <=> Isocitrate (R01324, EC 4.2.1.3). Catalysed by aconitate hydratase: Sde_1991; aconitate hydratase 2 / 2-methylisocitrate dehydratase: Sde_1893.
3) Isocitrate => 2-Oxoglutarate. Isocitrate + NADP+ <=> Oxalosuccinate + NADPH + H+ (R01899, EC 1.1.1.42). Catalysed by isocitrate dehydrogenase: Sde_1684. Then: Oxalosuccinate <=> 2-Oxoglutarate + CO2 (R00268, EC 1.1.1.42). Catalysed by isocitrate dehydrogenase: Sde_1684. Alternatively: Isocitrate + NADP+ <=> 2-Oxoglutarate + CO2 + NADPH + H+ (R00267, EC 1.1.1.42). Catalysed by isocitrate dehydrogenase: Sde_1684.
4) 2-Oxoglutarate + Enzyme N6-(lipoyl)lysine => [Dihydrolipoyllysine-residue succinyltransferase] S-succinyldihydrolipoyllysine. 2-Oxoglutarate + Thiamin diphosphate <=> 3-Carboxy-1-hydroxypropyl-ThPP + CO2 (R00621, EC 1.2.4.2). Catalysed by 2-oxoglutarate dehydrogenase E1 component: Sde_2106. Then: 3-Carboxy-1-hydroxypropyl-ThPP + Enzyme N6-(lipoyl)lysine <=> [Dihydrolipoyllysine-residue succinyltransferase] S-succinyldihydrolipoyllysine + Thiamin diphosphate (R03316, EC 1.2.4.2). Catalysed by 2-oxoglutarate dehydrogenase E1 component: Sde_2106. Alternatively: 2-Oxoglutarate + Enzyme N6-(lipoyl)lysine <=> [Dihydrolipoyllysine-residue succinyltransferase] S-succinyldihydrolipoyllysine + CO2 (R01700, EC 1.2.4.2). Catalysed by 2-oxoglutarate dehydrogenase E1 component: Sde_2106.
5) [Dihydrolipoyllysine-residue succinyltransferase] S-succinyldihydrolipoyllysine <=> Succinyl-CoA + Enzyme N6-(dihydrolipoyl)lysine. Succinyl-CoA + Enzyme N6-(dihydrolipoyl)lysine <=> CoA + [Dihydrolipoyllysine-residue succinyltransferase] S-succinyldihydrolipoyllysine (R02570, EC 2.3.1.61). Catalysed by 2-oxoglutarate dehydrogenase E2 component (dihydrolipoamide succinyltransferase): Sde_2105.
6) Enzyme N6-(dihydrolipoyl)lysine <=> Enzyme N6-(lipoyl)lysine. Enzyme N6-(dihydrolipoyl)lysine + NAD+ <=> Enzyme N6-(lipoyl)lysine + NADH + H+ (R07618, EC 1.8.1.4). Catalysed by dihydrolipoyl dehydrogenase: Sde_2104.
7) Succinyl-CoA <=> Succinate. ATP + Succinate + CoA <=> ADP + Orthophosphate + Succinyl-CoA (R00405, EC 6.2.1.5). Catalysed by succinyl-CoA synthetase alpha subunit: Sde_2102; succinyl-CoA synthetase beta subunit: Sde_2103.
8) Succinate <=> Fumarate. Quinone + Succinate <=> Hydroquinone + Fumarate (R02164, EC 1.3.5.1). Catalysed by succinate dehydrogenase flavoprotein subunit: Sde_2108; succinate dehydrogenase iron-sulfur subunit: Sde_2107; succinate dehydrogenase cytochrome b subunit: Sde_2110; succinate dehydrogenase membrane anchor subunit: Sde_2109.
9) Fumarate <=> (S)-Malate. (S)-Malate <=> Fumarate + H2O (R01082, EC 4.2.1.2). Catalysed by fumarate hydratase, class I: Sde_0888; fumarate hydratase, class II: Sde_1992.
10) (S)-Malate <=> Oxaloacetate. (S)-Malate + NAD+ <=> Oxaloacetate + NADH + H+ (R00342, EC 1.1.1.37). Catalysed by malate dehydrogenase: Sde_1659.

[Pyruvate oxidation, pyruvate => acetyl-CoA (module M00307, complete in this genome)]
1) Pyruvate + Thiamin diphosphate => 2-(alpha-Hydroxyethyl)thiamine diphosphate. Pyruvate + Thiamin diphosphate <=> 2-(alpha-Hydroxyethyl)thiamine diphosphate + CO2 (R00014, EC 1.2.4.1). Catalysed by pyruvate dehydrogenase E1 component: Sde_2573.
2) 2-(alpha-Hydroxyethyl)thiamine diphosphate + Enzyme N6-(lipoyl)lysine <=> [Dihydrolipoyllysine-residue acetyltransferase] S-acetyldihydrolipoyllysine + Thiamin diphosphate (R03270, EC 1.2.4.1). Catalysed by pyruvate dehydrogenase E1 component: Sde_2573.
3) [Dihydrolipoyllysine-residue acetyltransferase] S-acetyldihydrolipoyllysine <=> Acetyl-CoA + Enzyme N6-(dihydrolipoyl)lysine. Acetyl-CoA + Enzyme N6-(dihydrolipoyl)lysine <=> CoA + [Dihydrolipoyllysine-residue acetyltransferase] S-acetyldihydrolipoyllysine (R02569, EC 2.3.1.12). Catalysed by pyruvate dehydrogenase E2 component (dihydrolipoyllysine-residue acetyltransferase): Sde_2572.
* Alternative to steps 1-3: Pyruvate => Acetyl-CoA. Pyruvate + CoA + NAD+ <=> Acetyl-CoA + CO2 + NADH + H+ (R00209, EC 1.2.1.104). Catalysed by pyruvate dehydrogenase E1 component: Sde_2573; dihydrolipoyl dehydrogenase: Sde_2104; pyruvate dehydrogenase E2 component (dihydrolipoyllysine-residue acetyltransferase): Sde_2572.
4) Enzyme N6-(dihydrolipoyl)lysine <=> Enzyme N6-(lipoyl)lysine. Reaction R07618 (Sde_2104), as in step 6 of module M00009.

[Further reactions]
* Oxaloacetate => Phosphoenolpyruvate. ATP + Oxaloacetate <=> ADP + Phosphoenolpyruvate + CO2 (R00341, EC 4.1.1.49). Catalysed by phosphoenolpyruvate carboxykinase (ATP): Sde_0992.

[Compounds on the reference map, across all species]
Pyruvate; Acetyl-CoA; 2-Oxoglutarate; Oxaloacetate; Succinate; Thiamin diphosphate; Phosphoenolpyruvate; Succinyl-CoA; Fumarate; (S)-Malate; Citrate; Isocitrate; cis-Aconitate; 2-(alpha-Hydroxyethyl)thiamine diphosphate; Oxalosuccinate; 3-Carboxy-1-hydroxypropyl-ThPP; Enzyme N6-(lipoyl)lysine; Enzyme N6-(dihydrolipoyl)lysine; [Dihydrolipoyllysine-residue succinyltransferase] S-succinyldihydrolipoyllysine; [Dihydrolipoyllysine-residue acetyltransferase] S-acetyldihydrolipoyllysine

[Modules complete in this genome]
* Citrate cycle, first carbon oxidation, oxaloacetate => 2-oxoglutarate (M00010)
* Citrate cycle, second carbon oxidation, 2-oxoglutarate => oxaloacetate (M00011)
* Gluconeogenesis, oxaloacetate => fructose-6P (M00003)
* Citrate cycle (TCA cycle, Krebs cycle) (M00009)
* Pyruvate oxidation, pyruvate => acetyl-CoA (M00307)

[Related pathways]
* Glycolysis / Gluconeogenesis; Ascorbate and aldarate metabolism; Fatty acid biosynthesis; Fatty acid degradation; Oxidative phosphorylation; Arginine biosynthesis; Alanine, aspartate and glutamate metabolism; Valine, leucine and isoleucine degradation; Tyrosine metabolism; D-Amino acid metabolism; Glyoxylate and dicarboxylate metabolism
